MapMan bin: Amino acid metabolism > biosynthesis > shikimate family > tryptophan > anthranilate synthase heterodimer > subunit alpha
Species: Chenopodium quinoa
Database: MapMan bin assignment (PLAZA 5.0)
Identifier: 4.1.5.3.1.1
Parent bin: Amino acid metabolism > biosynthesis > shikimate family > tryptophan > anthranilate synthase heterodimer

Genes assigned to this bin (4):
LOC110688286 LOC110683440 LOC110683436 LOC110688281
